One subsystem of EMBL GEMs Bacillus anthracis str Ames, a genome-scale metabolic model of Bacillus anthracis str Ames: 20 reactions and 31 genes.
The model file names no subsystems; reactions are grouped by the subsystem or pathway that their identifiers have in BiGG, VMH, KEGG or MetaCyc, so a group may be only a fragment of its pathway.

reaction | equation | compartment | EC | gene rule | PMID
Alcohol dehydrogenase (ethanol, NADP) | Ethanol + NADP+ <-> Acetaldehyde + H+ + NADPH | cytosol | 1.1.1.1, 1.1.1.184, 1.1.1.2 | NP_845454.1 | -
Enolase | D-Glycerate 2-phosphate <-> H2O + Phosphoenolpyruvate | cytosol | 4.2.1.11 | NP_847538.1 | -
Pyruvate kinase | ADP + H+ + Phosphoenolpyruvate -> ATP + Pyruvate | cytosol | 2.7.1.40 | NP_845668.1 or NP_847046.1 | -
L-lactate dehydrogenase | L-Lactate + NAD+ <-> H+ + NADH + Pyruvate | cytosol | 1.1.1.27 | NP_847311.1 | -
Pyruvate dehydrogenase | CoA + NAD+ + Pyruvate -> Acetyl-CoA + CO2 + NADH | cytosol | 2.3.1.12 | NP_846418.1 and NP_846419.1 and NP_846420.1 and NP_846421.1 | -
Phosphoenolpyruvate synthase | ATP + H2O + Pyruvate -> AMP + 2 H+ + Phosphoenolpyruvate + Phosphate | cytosol | 2.7.9.2 | NP_845441.1 | -
Glycine-cleavage complex | NAD+ + Dihydrolipolprotein -> H+ + NADH + Lipoylprotein | cytosol | 1.8.1.4 | NP_844829.1 | -
Phosphoglycerate mutase | D-Glycerate 2-phosphate <-> 3-Phospho-D-glycerate | cytosol | 5.4.2.12 | NP_844446.2 or NP_844815.1 or NP_844863.1 | -
Fructose-bisphosphate aldolase | D-Fructose 1,6-bisphosphate <-> Dihydroxyacetone phosphate + Glyceraldehyde 3-phosphate | cytosol | 4.1.2.13 | NP_844887.1 or NP_845315.1 or NP_847736.1 | -
Triose-phosphate isomerase | Dihydroxyacetone phosphate <-> Glyceraldehyde 3-phosphate | cytosol | 5.3.1.1 | NP_847540.1 | -
Glyceraldehyde-3-phosphate dehydrogenase | Glyceraldehyde 3-phosphate + NAD+ + Phosphate <-> 3-Phospho-D-glyceroyl phosphate + H+ + NADH | cytosol | 1.2.1.59 | NP_847542.1 | -
Glyceraldehyde-3-phosphate dehydrogenase (NAD(P)+) (phosphorylating) | 3-Phospho-D-glyceroyl phosphate + H+ + NADPH -> Glyceraldehyde 3-phosphate + NADP+ + Phosphate | cytosol | 1.2.1.59 | NP_847030.1 | -
Fructose-bisphosphatase | D-Fructose 1,6-bisphosphate + H2O -> D-Fructose 6-phosphate + Phosphate | cytosol | 3.1.3.11 | NP_847733.1 | -
Phosphofructokinase | ATP + D-Fructose 6-phosphate -> ADP + D-Fructose 1,6-bisphosphate + H+ | cytosol | 2.7.1.11 | NP_847047.1 | -
Glucose-6-phosphate isomerase | D-Glucose 6-phosphate <-> D-Fructose 6-phosphate | cytosol | 5.3.1.9 | NP_847316.1 | -
Glucose-6-phosphate phosphatase | D-Glucose 6-phosphate + H2O -> D-Glucose + Phosphate | cytosol | 3.1.3.9 | NP_846505.1 | -
Hexokinase (D-glucose:ATP) | ATP + D-Glucose -> ADP + D-Glucose 6-phosphate + H+ | cytosol | 2.7.1.2 | NP_845685.1 or NP_846712.1 | -
Glycogen phosphorylase | Glycogen + Phosphate -> D-Glucose 1-phosphate | cytosol | - | NP_847305.1 | -
Glucose-1-phosphate adenylyltransferase | ATP + D-Glucose 1-phosphate + H+ -> ADPglucose + Diphosphate | cytosol | 2.7.7.27 | NP_847307.1 or NP_847308.1 | -
Glycogen synthase (ADPGlc) | ADPglucose -> ADP + Glycogen + H+ | cytosol | 2.4.1.21 | NP_844008.1 or NP_847306.1 | -

Genes: NP_845454.1, NP_847538.1, NP_844887.1, NP_845315.1, NP_847736.1, NP_847733.1, NP_846505.1, NP_847542.1, NP_847030.1, NP_844829.1, NP_847305.1, NP_844008.1, NP_847306.1, NP_847307.1, NP_847308.1, NP_845685.1, NP_846712.1, NP_847311.1, NP_846418.1, NP_846419.1, NP_846420.1, NP_846421.1, NP_847047.1, NP_847316.1, NP_844446.2, NP_844815.1, NP_844863.1, NP_845441.1, NP_845668.1, NP_847046.1, NP_847540.1

Subsystem: Glycolysis / Gluconeogenesis